L-valine biosynthesis in Marinobacter vinifirmus

Class: Amino-acid biosynthesis. Proteins placed by automatic annotation (unreviewed entries).

Sub-pathway: L-valine from pyruvate
Step 1 of 4: acetolactate synthase (EC 2.2.1.6). Genes: B9Q17_08110 (A0A259VXT5), B9Q17_08105 (A0A7Z1DSH2), B9Q17_01985 (A0A7Z1IM55)
  2 pyruvate + H(+) = (2S)-2-acetolactate + CO2 [RHEA:25249]
Step 2 of 4: ketol-acid reductoisomerase (NADP(+)) (EC 1.1.1.86); ketol-acid reductoisomerase [NAD(P)(+)] (EC 1.1.1.383). Genes: ilvC (B9Q17_08115, A0A7Z1DSG8)
  (2R)-2,3-dihydroxy-3-methylbutanoate + NADP(+) = (2S)-2-acetolactate + NADPH + H(+) [RHEA:22068]
  (2R,3R)-2,3-dihydroxy-3-methylpentanoate + NADP(+) = (S)-2-ethyl-2-hydroxy-3-oxobutanoate + NADPH + H(+) [RHEA:13493]
Step 3 of 4: dihydroxy-acid dehydratase (EC 4.2.1.9). Genes: ilvD (B9Q17_01975, A0A7Z1ILM3)
  (2R)-2,3-dihydroxy-3-methylbutanoate = 3-methyl-2-oxobutanoate + H2O [RHEA:24809]
  (2R,3R)-2,3-dihydroxy-3-methylpentanoate = (S)-3-methyl-2-oxopentanoate + H2O [RHEA:27694]
Step 3 of 4: dihydroxy-acid dehydratase (EC 4.2.1.9). Genes: ilvD (B9Q17_15815, A0A7Z1DV04)
  (2R,3R)-2,3-dihydroxy-3-methylpentanoate = (S)-3-methyl-2-oxopentanoate + H2O [RHEA:27694]
  (2R)-2,3-dihydroxy-3-methylbutanoate = 3-methyl-2-oxobutanoate + H2O [RHEA:24809]
Step 4 of 4: branched-chain-amino-acid transaminase (EC 2.6.1.42). Genes: ilvE (B9Q17_07305, A0A7Z1DT12)
  L-valine + 2-oxoglutarate = 3-methyl-2-oxobutanoate + L-glutamate [RHEA:24813]
  L-leucine + 2-oxoglutarate = 4-methyl-2-oxopentanoate + L-glutamate [RHEA:18321]
  L-isoleucine + 2-oxoglutarate = (S)-3-methyl-2-oxopentanoate + L-glutamate [RHEA:24801]
